L-alanine biosynthesis III

Organism: Bifidobacterium breve 689b
Source: Bifidobacterium_breve_689b_PGDB PathoLogic 1.0 (computationally predicted pathway/genome database)

Steps:
1. L-cysteine + an unsulfurated [sulfur carrier] => L-alanine + a sulfurated [sulfur carrier] (EC 2.8.1.7; RXN-12588)
   enzyme: IscS-like cysteine desulfurase, encoded by iscS (KFKCNJGC_01266)
   enzyme: putative cysteine desulfurase, encoded by csd (KFKCNJGC_00938)

Genes (2): iscS, csd

Identifier: PWY0-1021
Pathway class: L-alanine Biosynthesis
Evidence: computational
